Organism: Mus musculus
Source: Rat Genome Database disease ontology annotations
Evidence codes: ISO sequence orthology

Genes annotated directly (1):
- Snrpe (small nuclear ribonucleoprotein E): ISO from OMIM; ISO from ClinVar PMID:23246290

Disease: hypotrichosis 11
A hypotrichosis that has material basis in a autosomal dominant mutation of the SNRPE gene on chromosome 1q32.1.
Identifier: DOID:0110708
Synonyms: HYPT11; SNRPE-RELATED DISORDER
Parent terms: is a autosomal dominant disease; is a hypotrichosis
